A KEGG organism pathway
Organism: Acidiphilium multivorum (Prokaryotes > Bacteria > Alphaproteobacteria > Acidiphilium)
Derived from the reference map by orthology, which does not show that the pathway is active here.
Only part of this genome's gene assignments is listed here.

## Reaction sequence 1 (genes listed for only part of it)
1) D-Erythrose 4-phosphate <=> 4-Phospho-D-erythronate. Reaction R01825.
2) 4-Phospho-D-erythronate <=> 2-Oxo-3-hydroxy-4-phosphobutanoate. Reaction R04210.
3) 2-Oxo-3-hydroxy-4-phosphobutanoate <=> O-Phospho-4-hydroxy-L-threonine. O-Phospho-4-hydroxy-L-threonine + 2-Oxoglutarate <=> 2-Oxo-3-hydroxy-4-phosphobutanoate + L-Glutamate (R05085, EC 2.6.1.52). Catalysed by phosphoserine aminotransferase: serC (ACMV_29770).
4) O-Phospho-4-hydroxy-L-threonine => 2-Amino-3-oxo-4-phosphonooxybutyrate. O-Phospho-4-hydroxy-L-threonine + NAD+ <=> 2-Amino-3-oxo-4-phosphonooxybutyrate + NADH + H+ (R05681, EC 1.1.1.262). Catalysed by 4-hydroxythreonine-4-phosphate dehydrogenase: pdxA (ACMV_29560).
5) 2-Amino-3-oxo-4-phosphonooxybutyrate => 3-Amino-2-oxopropyl phosphate. 2-Amino-3-oxo-4-phosphonooxybutyrate <=> 3-Amino-2-oxopropyl phosphate + CO2 (R07406, EC 1.1.1.262). Catalysed by 4-hydroxythreonine-4-phosphate dehydrogenase: pdxA.
6) 3-Amino-2-oxopropyl phosphate => Pyridoxine phosphate. 3-Amino-2-oxopropyl phosphate + 1-Deoxy-D-xylulose 5-phosphate <=> Pyridoxine phosphate + Orthophosphate + 2 H2O (R05838, EC 2.6.99.2). Catalysed by pyridoxine 5-phosphate synthase: pdxJ (ACMV_29550).
7) Pyridoxine phosphate => Pyridoxal phosphate. Reaction R00278.

## Further reactions
- D-Ribose 5-phosphate + D-Glyceraldehyde 3-phosphate + L-Glutamine => Pyridoxal phosphate. D-Ribose 5-phosphate + D-Glyceraldehyde 3-phosphate + L-Glutamine <=> Pyridoxal phosphate + L-Glutamate + 3 H2O + Orthophosphate (R10089, EC 4.3.3.6). Catalysed by pyridoxal 5'-phosphate synthase pdxS subunit: pdxS (ACMV_P3_00450); pyridoxal 5'-phosphate synthase pdxT subunit: pdxT (ACMV_P3_00460).
- O-Phospho-4-hydroxy-L-threonine => 4-Hydroxy-L-threonine. O-Phospho-4-hydroxy-L-threonine + H2O <=> 4-Hydroxy-L-threonine + Orthophosphate (R05086, EC 4.2.3.1). Catalysed by threonine synthase: thrC (ACMV_18340).
- Pyridoxal => Pyridoxal phosphate. ATP + Pyridoxal <=> ADP + Pyridoxal phosphate (R00174, EC 2.7.1.35). Catalysed by pyridoxine kinase: pdxY (ACMV_32210).
- Pyridoxine => Pyridoxine phosphate. ATP + Pyridoxine <=> ADP + Pyridoxine phosphate (R01909, EC 2.7.1.35). Catalysed by pyridoxine kinase: pdxY.
- Pyridoxamine => Pyridoxamine phosphate. ATP + Pyridoxamine <=> ADP + Pyridoxamine phosphate (R02493, EC 2.7.1.35). Catalysed by pyridoxine kinase: pdxY.

This pathway is Vitamin B6 metabolism - Acidiphilium multivorum.
KEGG pathway amv00750
Class: Metabolism > Metabolism of cofactors and vitamins

## Modules complete in this genome
- Pyridoxal phosphate biosynthesis, R5P + glyceraldehyde-3P + glutamine => pyridoxal-P (M00916)
